EMBL GEMs Stigmatella aurantiaca DW4 3 1: Carbohydrates and related molecules
Organism: Stigmatella aurantiaca DW4 3 1
11 reactions and 9 genes.
The model file names no subsystems; reactions are grouped by the subsystem or pathway that their identifiers have in BiGG, VMH, KEGG or MetaCyc, so a group may be only a fragment of its pathway.

1. Alpha amylase (AAMYL_1), EC 3.2.1.1
   Starch → Dextrin  (extracellular space)
   Genes: WP_002615420.1

2. Aldehyde dehydrogenase  propanal  NAD (ALDD3)
   H2O + Nicotinamide adenine dinucleotide + Propanal → 2 H+ + Nicotinamide adenine dinucleotide - reduced + Propionate (n-C3:0)  (cytosol)
   Genes: WP_002615432.1

3. Aldehyde dehydrogenase  aminoacetaldehyde  NAD (ALDD31_1)
   H2O + Nicotinamide adenine dinucleotide + Aminoacetaldehyde → Glycine + H+ + Nicotinamide adenine dinucleotide - reduced  (cytosol)
   Genes: WP_002615432.1

4. Aldehyde dehydrogenase  hexanal  NAD (ALDD6), EC 1.2.1.3, 1.2.1.36, 1.2.1.48
   H2O + Nicotinamide adenine dinucleotide + Hexanal → 2 H+ + Hexanoate (n-C6:0) + Nicotinamide adenine dinucleotide - reduced  (cytosol)
   Genes: WP_002615432.1

5. FORAMD, EC 3.5.1.49
   H2O + Formamide → Formate + Ammonium  (cytosol)
   Genes: WP_013375575.1

6. Glyoxalate carboligase (GLXCBL), EC 4.1.1.47
   2 Glyoxylate + H+ → CO2 + 2 Hydroxy 3 oxopropanoate  (cytosol)
   Genes: WP_013376731.1

7. 2 hydroxy 3 oxopropionate reductase  NAD (HOXPRx), EC 1.1.1, 1.1.1.60
   (R)-Glycerate + Nicotinamide adenine dinucleotide ⇌ H+ + Nicotinamide adenine dinucleotide - reduced + 2 Hydroxy 3 oxopropanoate  (cytosol)

8. Inositol catabolic reactions  lumped (INSCR)
   ATP + 2-Inosose → ADP + Dihydroxyacetone phosphate + 2 H+ + Malonate semialdehyde  (cytosol)

9. Maltodextrin glucosidase  dextrin (MLTG6)
   2 H2O + Dextrin → 2 D-Glucose  (cytosol)
   Genes: WP_002618262.1

10. Succinate dehydrogenase (SUCD5_BS)
   Flavin adenine dinucleotide reduced [cytosol] + 2 H+ [extracellular space] + Menaquinone 7 [cytosol] → Flavin adenine dinucleotide oxidized [cytosol] + 2 H+ [cytosol] + Menaquinol 7 [cytosol]
   Genes: WP_002613728.1 and WP_002615880.1 and WP_002615893.1

11. Tartrate decarboxylase (TARTDC), EC 4.1.1.73
   H+ + L-tartrate → CO2 + (R)-Glycerate  (cytosol)
   Genes: WP_002620427.1

Genes: WP_002615420.1, WP_002615432.1, WP_013375575.1, WP_013376731.1, WP_002618262.1, WP_002613728.1, WP_002615880.1, WP_002615893.1, WP_002620427.1